# Lipid metabolism > galactolipid and sulfolipid biosynthesis > plastidial UDP-glucose pyrophosphorylase (UGP)

Organism: Beta vulgaris subsp. vulgaris
Source: MapMan bin assignment (MapMan store resource 534)

Genes assigned to this bin (1):
- bv2_045760_wmnk

Identifier: 5.3.5
Parent bin: Lipid metabolism > galactolipid and sulfolipid biosynthesis
